Pathway: Sulfur relay system - Luteimicrobium xylanilyticum
KEGG pathway lxl04122
Organism: Luteimicrobium xylanilyticum (Prokaryotes > Bacteria > Actinomycetota > Luteimicrobium)
Genes are placed on KEGG's reference pathway by orthology. The organism may not use every step.
Class: Genetic Information Processing > Folding, sorting and degradation

Interactions and regulation (reference wiring, genes placed by orthology)
iscS/KDY119_02428 [iscS] activates mpsT/KDY119_02675 [TST].
iscS/KDY119_02428 [iscS] activates KDY119_02100 [tusA].
KDY119_02438 [moaD] binds KDY119_00897 [moeZR].
iscS/KDY119_02428 [iscS] activates KDY119_00897 [moeZR].

Genes
KDY119_02428: Cysteine desulfurase [K04487; EC 2.8.1.7]
iscS (KDY119_02099): Cysteine desulfurase [K04487; EC 2.8.1.7]
KDY119_02675: Thiosulfate sulfurtransferase [K01011; EC 2.8.1.1, 2.8.1.2]
mpsT (KDY119_01042): Thiosulfate sulfurtransferase [K01011; EC 2.8.1.1, 2.8.1.2]
KDY119_02100: UPF0033 protein YrkF [K04085; EC 2.8.1.-]
mnmA (KDY119_02427): tRNA-uridine 2-sulfurtransferase [K00566; EC 2.8.1.13]
KDY119_02437: GTP 3',8-cyclase [K03639; EC 4.1.99.22]
KDY119_02438: hypothetical protein [K03636]
KDY119_00897: Adenylyltransferase and sulfurtransferase MOCS3-1 [K21147; EC 2.7.7.80, 2.7.7.-, 2.8.1.11, 2.8.1.-]
KDY119_02432: Cyclic pyranopterin monophosphate synthase [K03637; EC 4.6.1.17]
KDY119_00900: hypothetical protein [K03154]
